DTDP-L-rhamnose biosynthesis in Enterococcus dispar ATCC 51266

Class: Carbohydrate biosynthesis. Proteins placed by automatic annotation (unreviewed entries).

Member: dTDP-4-dehydrorhamnose 3,5-epimerase (EC 5.1.3.13). Genes: OMK_01620 (S1ND23)
  dTDP-4-dehydro-6-deoxy-alpha-D-glucose = dTDP-4-dehydro-beta-L-rhamnose [RHEA:16969]
Other members. Genes: OMK_01618 (S0K9Y0)
